Organism: Sphingomonas kyeonggiensis. Proteins placed by automatic annotation (unreviewed entries).

Sub-pathway: heme A from heme O
Step 1 of 1: heme a synthase (EC 1.17.99.9). Genes: ctaA (GGR46_002162, A0A7W6JS53), ctaA (HNP52_003490, A0A7W7K3N8)
  Fe(II)-heme o + 2 A + H2O = Fe(II)-heme a + 2 AH2 [RHEA:63388]

Pathway: heme A biosynthesis (porphyrin-containing compound metabolism) in Sphingomonas kyeonggiensis.
